A KEGG organism pathway
Organism: Yersinia rohdei (Prokaryotes > Bacteria > Enterobacteria > Yersinia)
Derived from the reference map by orthology, which does not show that the pathway is active here.

## Reactions
* Succinate + Quinone => Fumarate + Hydroquinone. Quinone + Succinate <=> Hydroquinone + Fumarate (R02164, EC 1.3.5.1). Catalysed by succinate dehydrogenase flavoprotein subunit: sdhA (CH64_3784); succinate dehydrogenase iron-sulfur subunit: sdhB (CH64_3785); succinate dehydrogenase cytochrome b subunit: sdhC (CH64_3782); succinate dehydrogenase membrane anchor subunit: sdhD (CH64_3783); succinate dehydrogenase flavoprotein subunit: frdA (CH64_2991); succinate dehydrogenase iron-sulfur subunit: frdB (CH64_2990); succinate dehydrogenase subunit C: frdC (CH64_2989); succinate dehydrogenase subunit D: frdD (CH64_2988).
* Ubiquinone + NADH + H+ => Ubiquinol + NAD+. Ubiquinone + NADH + H+ + 4 H+ <=> Ubiquinol + NAD+ + 4 H+ (R11945, EC 7.1.1.2). Catalysed by NADH-quinone oxidoreductase subunit A: CH64_1203; NADH-quinone oxidoreductase subunit B: nuoB (CH64_1202); NADH-quinone oxidoreductase subunit E: nuoE (CH64_1200); NADH-quinone oxidoreductase subunit F: nuoF (CH64_1199); NADH-quinone oxidoreductase subunit G: nuoG (CH64_1198); NADH-quinone oxidoreductase subunit H: nuoH (CH64_1197); NADH-quinone oxidoreductase subunit I: CH64_1196; NADH-quinone oxidoreductase subunit J: nuoJ (CH64_1195); NADH-quinone oxidoreductase subunit K: nuoK (CH64_1194); NADH-quinone oxidoreductase subunit L: CH64_1193; NADH-quinone oxidoreductase subunit M: nuoM (CH64_1192); NADH-quinone oxidoreductase subunit N: CH64_1191; NADH-quinone oxidoreductase subunit C/D: nuoD (CH64_1201).

## Other genes on the map
* ndh (CH64_915): NADH dehydrogenase [K03885; EC 1.6.5.9]
* cyoE (CH64_3567): protoheme IX farnesyltransferase [K02257; EC 2.5.1.141]
* cyoD (CH64_3568): cytochrome o ubiquinol oxidase subunit IV [K02300]
* cyoC (CH64_3569): cytochrome o ubiquinol oxidase, subunit III [K02299]
* cyoB (CH64_3570): cytochrome o ubiquinol oxidase, subunit I [K02298; EC 7.1.1.3]
* cyoA (CH64_3571): ubiquinol oxidase, subunit II [K02297; EC 7.1.1.3]
* CH64_336: bacterial Cytochrome Ubiquinol Oxidase family protein [K00425; EC 7.1.1.7]
* cydA (CH64_3791): cytochrome d ubiquinol oxidase subunit 1 [K00425; EC 7.1.1.7]
* cydB (CH64_335): cytochrome d ubiquinol oxidase, subunit II [K00426; EC 7.1.1.7]
* cydB (CH64_3792): cytochrome d ubiquinol oxidase, subunit II [K00426; EC 7.1.1.7]
* CH64_3793: cyd operon protein YbgT [K00424; EC 7.1.1.7]
* atpA (CH64_2585): ATP synthase F1, alpha subunit [K02111; EC 7.1.2.2, 7.2.2.1]
* atpD (CH64_2583): ATP synthase F1, beta subunit [K02112; EC 7.1.2.2, 7.2.2.1]
* atpG (CH64_2584): ATP synthase F1, gamma subunit [K02115]
* atpH (CH64_2586): ATP synthase F1, delta subunit [K02113]
* atpC (CH64_2582): ATP synthase F1, epsilon subunit [K02114]
* atpB (CH64_2589): ATP synthase F0, A subunit [K02108]
* atpF (CH64_2587): ATP synthase F0, B subunit [K02109]
* atpE (CH64_2588): ATP synthase F0, C subunit [K02110]
* ppa (CH64_3035): inorganic pyrophosphatase [K01507; EC 3.6.1.1]
* ppk1 (CH64_1425): polyphosphate kinase 1 [K00937; EC 2.7.4.1]

The pathway described above: Oxidative phosphorylation - Yersinia rohdei
KEGG pathway yro00190
Class: Metabolism > Energy metabolism

## Modules complete in this genome
* Fumarate reductase, prokaryotes (M00150)
* Cytochrome bd ubiquinol oxidase (M00153)
* NADH:quinone oxidoreductase, prokaryotes (M00144)
* Succinate dehydrogenase, prokaryotes (M00149)
* Cytochrome o ubiquinol oxidase (M00417)
* F-type ATPase, prokaryotes and chloroplasts (M00157)
